Porphyrin metabolism - Cellulosilyticum lentocellum
KEGG pathway cle00860
Organism: Cellulosilyticum lentocellum (Prokaryotes > Bacteria > Clostridia > Cellulosilyticum)
Projected from a reference pathway through KEGG orthologs, so not all of it need apply to this organism.
Class: Metabolism > Metabolism of cofactors and vitamins

## Cobalamin biosynthesis, cobyrinate a,c-diamide => cobalamin (module M00122, complete in this genome)
1) Cob(II)yrinate a,c diamide => Adenosyl cobyrinate a,c diamide. 2 ATP + 2 Cob(II)yrinate a,c diamide + [Reduced NADPH---hemoprotein reductase] <=> 2 Triphosphate + 2 Adenosyl cobyrinate a,c diamide + [Oxidized NADPH---hemoprotein reductase] (R12184, EC 2.5.1.17). Catalysed by cob(I)alamin adenosyltransferase: Clole_2957.
2) Adenosyl cobyrinate a,c diamide => Adenosyl cobyrinate hexaamide. Adenosyl cobyrinate a,c diamide + 4 L-Glutamine + 4 ATP + 4 H2O <=> Adenosyl cobyrinate hexaamide + 4 L-Glutamate + 4 Orthophosphate + 4 ADP (R05225, EC 6.3.5.10). Catalysed by adenosylcobyric acid synthase: Clole_3425.
3) Adenosyl cobyrinate hexaamide => Adenosyl cobinamide. ATP + Adenosyl cobyrinate hexaamide + (R)-1-Aminopropan-2-ol <=> ADP + Orthophosphate + Adenosyl cobinamide (R07302, EC 6.3.1.10). Catalysed by adenosylcobinamide-phosphate synthase: Clole_3423.
4) Adenosyl cobinamide => Adenosyl cobinamide phosphate. Adenosyl cobinamide + ATP <=> Adenosyl cobinamide phosphate + ADP (R05221, EC 2.7.1.156). Catalysed by adenosylcobinamide kinase / adenosylcobinamide-phosphate guanylyltransferase: Clole_3417. Alternatively: Adenosyl cobinamide + GTP <=> Adenosyl cobinamide phosphate + GDP (R06558, EC 2.7.1.156). Catalysed by adenosylcobinamide kinase / adenosylcobinamide-phosphate guanylyltransferase: Clole_3417.
  Alternative to steps 3-4: Adenosyl cobyrinate hexaamide => Adenosyl cobinamide phosphate. Adenosyl cobyrinate hexaamide + D-1-Aminopropan-2-ol O-phosphate + ATP <=> Adenosyl cobinamide phosphate + ADP + Orthophosphate (R06529, EC 6.3.1.10). Catalysed by adenosylcobinamide-phosphate synthase: Clole_3423.
5) Adenosyl cobinamide phosphate => Adenosine-GDP-cobinamide. Adenosyl cobinamide phosphate + GTP <=> Adenosine-GDP-cobinamide + Diphosphate (R05222, EC 2.7.7.62). Catalysed by adenosylcobinamide kinase / adenosylcobinamide-phosphate guanylyltransferase: Clole_3417.
6) New starting compound: Dimethylbenzimidazole => N1-(5-Phospho-alpha-D-ribosyl)-5,6-dimethylbenzimidazole. Nicotinate D-ribonucleotide + Dimethylbenzimidazole <=> Nicotinate + N1-(5-Phospho-alpha-D-ribosyl)-5,6-dimethylbenzimidazole + H+ (R04148, EC 2.4.2.21). Catalysed by nicotinate-nucleotide--dimethylbenzimidazole phosphoribosyltransferase: Clole_3418.
7) N1-(5-Phospho-alpha-D-ribosyl)-5,6-dimethylbenzimidazole => alpha-Ribazole. N1-(5-Phospho-alpha-D-ribosyl)-5,6-dimethylbenzimidazole + H2O <=> alpha-Ribazole + Orthophosphate (R04594, EC 3.1.3.73). Catalysed by alpha-ribazole phosphatase: Clole_1807.
8) Adenosine-GDP-cobinamide + alpha-Ribazole => Cobamide coenzyme. Cobamide coenzyme + GMP <=> Adenosine-GDP-cobinamide + alpha-Ribazole (R05223, EC 2.7.8.26). Catalysed by adenosylcobinamide-GDP ribazoletransferase: Clole_3416.

## Heme biosynthesis, plants and bacteria, glutamate => heme (module M00121, partly present)
1) L-Glutamate => L-Glutamyl-tRNA(Glu). tRNA(Glu) + L-Glutamate + ATP <=> L-Glutamyl-tRNA(Glu) + Diphosphate + AMP (R05578, EC 6.1.1.17). Catalysed by glutamyl-tRNA synthetase: Clole_1401.
2) L-Glutamyl-tRNA(Glu) => (S)-4-Amino-5-oxopentanoate. L-Glutamyl-tRNA(Glu) + NADPH + H+ <=> (S)-4-Amino-5-oxopentanoate + tRNA(Glu) + NADP+ (R04109, EC 1.2.1.70). Catalysed by glutamyl-tRNA reductase: Clole_3657.
3) (S)-4-Amino-5-oxopentanoate => 5-Aminolevulinate. 5-Aminolevulinate <=> (S)-4-Amino-5-oxopentanoate (R02272, EC 5.4.3.8). Catalysed by glutamate-1-semialdehyde 2,1-aminomutase: Clole_3653.
4) 5-Aminolevulinate => Porphobilinogen. 2 5-Aminolevulinate <=> Porphobilinogen + 2 H2O (R00036, EC 4.2.1.24). Catalysed by porphobilinogen synthase: Clole_3654.
5) Porphobilinogen => Hydroxymethylbilane. 4 Porphobilinogen + H2O <=> Hydroxymethylbilane + 4 Ammonia (R00084, EC 2.5.1.61). Catalysed by hydroxymethylbilane synthase: Clole_3656.
6) Hydroxymethylbilane => Uroporphyrinogen III. Hydroxymethylbilane <=> Uroporphyrinogen III + H2O (R03165, EC 4.2.1.75). Catalysed by uroporphyrinogen III methyltransferase / synthase: Clole_3655.
7) Uroporphyrinogen III => Coproporphyrinogen III. Reaction R03197. No gene is listed for this step.
8) Coproporphyrinogen III => Protoporphyrinogen IX. Reaction R03220 or R06895. No gene is listed for this step.
9) Protoporphyrinogen IX => Protoporphyrin. Protoporphyrinogen IX + 3 Quinone <=> Protoporphyrin + 3 Hydroquinone (R09489, EC 1.3.5.3). Catalysed by menaquinone-dependent protoporphyrinogen oxidase: Clole_0035.
10) Protoporphyrin => Heme. Reaction R00310. No gene is listed for this step.

## Siroheme biosynthesis, glutamyl-tRNA => siroheme (module M00846, partly present)
1) L-Glutamyl-tRNA(Glu) => (S)-4-Amino-5-oxopentanoate. Reaction R04109 (Clole_3657), as in step 2 of module M00121.
2) (S)-4-Amino-5-oxopentanoate => 5-Aminolevulinate. Reaction R02272 (Clole_3653), as in step 3 of module M00121.
3) 5-Aminolevulinate => Porphobilinogen. Reaction R00036 (Clole_3654), as in step 4 of module M00121.
4) Porphobilinogen => Hydroxymethylbilane. Reaction R00084 (Clole_3656), as in step 5 of module M00121.
5) Hydroxymethylbilane => Uroporphyrinogen III. Reaction R03165 (Clole_3655), as in step 6 of module M00121.
6) Uroporphyrinogen III => Precorrin 2. 2 S-Adenosyl-L-methionine + Uroporphyrinogen III <=> 2 S-Adenosyl-L-homocysteine + Precorrin 2 (R03194, EC 2.1.1.107). Catalysed by uroporphyrinogen III methyltransferase / synthase: Clole_3655.
7) Precorrin 2 => Sirohydrochlorin. Precorrin 2 + NAD+ <=> Sirohydrochlorin + NADH + H+ (R03947, EC 1.3.1.76). Catalysed by precorrin-2 dehydrogenase: Clole_1808.
8) Sirohydrochlorin => Siroheme. Reaction R02864. No gene is listed for this step.

## Further reactions
  Sirohydrochlorin => Cobalt-sirohydrochlorin. Sirohydrochlorin + Cobalt ion <=> Cobalt-sirohydrochlorin + 2 H+ (R05807, EC 4.99.1.3). Catalysed by sirohydrochlorin cobaltochelatase: Clole_3658.
  Cobyrinate => Cob(II)yrinate a,c diamide. Cobyrinate + 2 L-Glutamine + 2 ATP + 2 H2O <=> Cob(II)yrinate a,c diamide + 2 L-Glutamate + 2 ADP + 2 Orthophosphate (R05815, EC 6.3.5.11). Catalysed by cobyrinic acid a,c-diamide synthase: Clole_3424.
  Hydrogenobyrinate => Hydrogenobyrinate a,c diamide. Hydrogenobyrinate + 2 L-Glutamine + 2 ATP + 2 H2O <=> Hydrogenobyrinate a,c diamide + 2 Orthophosphate + 2 L-Glutamate + 2 ADP (R05224, EC 6.3.5.9). Catalysed by cobyrinic acid a,c-diamide synthase: Clole_3424.
  Cob(I)yrinate a,c diamide => Adenosyl cobyrinate a,c diamide. Cob(I)yrinate a,c diamide + ATP <=> Adenosyl cobyrinate a,c diamide + Triphosphate (R05220, EC 2.5.1.17). Catalysed by cob(I)alamin adenosyltransferase: Clole_2957.
  Heme => Biliverdin-IX-delta + Fe2+. Heme + 3 Reduced acceptor + 3 Oxygen <=> Biliverdin-IX-delta + CO + Fe2+ + 3 Acceptor + 3 H2O (R11816, EC 1.14.99.58). Catalysed by heme oxygenase (biliverdin-IX-beta and delta-forming): Clole_0439.
  Heme => Biliverdin-IX-beta + Fe2+. Heme + 3 Reduced acceptor + 3 Oxygen <=> Biliverdin-IX-beta + CO + Fe2+ + 3 Acceptor + 3 H2O (R11817, EC 1.14.99.58). Catalysed by heme oxygenase (biliverdin-IX-beta and delta-forming): Clole_0439.
  Cob(I)alamin => Cobamide coenzyme. ATP + Cob(I)alamin <=> Triphosphate + Cobamide coenzyme (R01492, EC 2.5.1.154, 2.5.1.17). Catalysed by ethanolamine utilization cobalamin adenosyltransferase: Clole_4086; cob(I)alamin adenosyltransferase: Clole_2957.
  L-Threonine O-3-phosphate => D-1-Aminopropan-2-ol O-phosphate. L-Threonine O-3-phosphate <=> D-1-Aminopropan-2-ol O-phosphate + CO2 (R06530, EC 4.1.1.81). Catalysed by threonine-phosphate decarboxylase: Clole_3422.
  Cobinamide => Adenosyl cobinamide. ATP + Cobinamide <=> Triphosphate + Adenosyl cobinamide (R07268, EC 2.5.1.17). Catalysed by cob(I)alamin adenosyltransferase: Clole_2957.

## Modules complete in this genome
  Cobalamin biosynthesis, cobyrinate a,c-diamide => cobalamin (M00122)
